Pathway: Nitrogen metabolism - Bacillus siamensis
KEGG pathway bsia00910
Organism: Bacillus siamensis (Prokaryotes > Bacteria > Bacilli > Bacillus)
Projected from a reference pathway through KEGG orthologs, so not all of it need apply to this organism.
Class: Metabolism > Energy metabolism

The biological process of the nitrogen cycle is a complex interplay among many microorganisms catalyzing different reactions, where nitrogen is found in various oxidation states ranging from +5 in nitrate to -3 in ammonia. The core nitrogen cycle involves four reduction pathways and two oxidation pathways. Nitrogen fixation is the process of reducing atmospheric molecular nitrogen to ammonia, a biologically useful reduced form incorporated into amino acids and other vital compounds. The ability of fixing atmospheric nitrogen by the nitrogenase enzyme complex is present in restricted prokaryotes (diazotrophs). The other reduction pathways are assimilatory nitrate reduction and dissimilatory nitrate reduction both for conversion to ammonia, and denitrification. Denitrification is a respiration in which nitrate or nitrite is reduced as a terminal electron acceptor under low oxygen or anoxic conditions, producing gaseous nitrogen compounds (N2, NO and N2O) to the atmosphere. The two oxidation pathways are nitrification and anaerobic ammonium oxidation (anammox). Nitrification is the oxidation of ammonia (NH3) with oxygen into nitrite followed by the oxidation of nitrite into nitrate. The first step is performed by ammonia-oxidizing microorganisms (e.g., Nitrosomonas and Nitrosococcus) and the second step by nitrite-oxidizing microorganisms (e.g., Nitrobacter). Anammox is a biochemical process of oxidizing ammonium (NH4+) into dinitrogen gas (N2) using nitrite as an electron acceptor. It occurs in the anammoxosome, a membrane bound compartment inside the cytoplasm, of anammox bacteria (e.g., Planctomycetes).

Assimilatory nitrate reduction, nitrate => ammonia (module M00531, partly present)
(1) Nitrate <=> Nitrite. Nitrite + Acceptor + H2O <=> Nitrate + Reduced acceptor (R00798, EC 1.7.99.-). Catalysed by nitrate reductase / nitrite oxidoreductase, alpha subunit: CWD84_01870; nitrate reductase / nitrite oxidoreductase, beta subunit: narH (CWD84_01875); nitrate reductase gamma subunit: narI (CWD84_01885).
(2) Nitrite => Ammonia. Ammonia + 3 NAD+ + 2 H2O <=> Nitrite + 3 NADH + 3 H+ (R00787, EC 1.7.1.4). Catalysed by nitrite reductase [NAD(P)H] small subunit: nirD (CWD84_20240); nitrite reductase [NAD(P)H] large subunit: CWD84_20235. Alternatively: Ammonia + 3 NADP+ + 2 H2O <=> Nitrite + 3 NADPH + 3 H+ (R00789, EC 1.7.1.4). Catalysed by nitrite reductase [NAD(P)H] small subunit: nirD; nitrite reductase [NAD(P)H] large subunit: CWD84_20235.

Further reactions
Nitrate => Nitrite. Nitrate + Hydroquinone <=> Nitrite + Quinone + H2O (R09497, EC 1.7.5.1). Catalysed by nitrate reductase / nitrite oxidoreductase, alpha subunit: CWD84_01870; nitrate reductase / nitrite oxidoreductase, beta subunit: narH; nitrate reductase gamma subunit: narI.
Ammonia => L-Glutamine. ATP + L-Glutamate + Ammonia <=> ADP + Orthophosphate + L-Glutamine (R00253, EC 6.3.1.2). Catalysed by glutamine synthetase: glnA (CWD84_12535).
L-Glutamate <=> Ammonia. L-Glutamate + NAD+ + H2O <=> 2-Oxoglutarate + Ammonia + NADH + H+ (R00243, EC 1.4.1.2). Catalysed by glutamate dehydrogenase: CWD84_01630, CWD84_10405.
L-Glutamate <=> Ammonia. L-Glutamate + NADP+ + H2O <=> 2-Oxoglutarate + Ammonia + NADPH + H+ (R00248, EC 1.4.1.13). Catalysed by glutamate synthase (NADPH) large chain: CWD84_11680; glutamate synthase (NADPH) small chain: CWD84_11685.
L-Glutamine => L-Glutamate. 2 L-Glutamate + NADP+ <=> L-Glutamine + 2-Oxoglutarate + NADPH + H+ (R00114, EC 1.4.1.13). Catalysed by glutamate synthase (NADPH) large chain: CWD84_11680; glutamate synthase (NADPH) small chain: CWD84_11685.
CO2 => HCO3-. HCO3- + H+ <=> CO2 + H2O (R10092, EC 4.2.1.1). Catalysed by carbonic anhydrase: CWD84_03115, CWD84_05530.
2-Nitropropane => Nitrite. Ethylnitronate + Oxygen + Reduced FMN <=> Acetaldehyde + Nitrite + FMN + H2O (R00025, EC 1.13.12.16). Catalysed by nitronate monooxygenase: CWD84_05200.

Other genes on the map
CWD84_01850: NarK/NasA family nitrate transporter [K02575]

Compounds on the reference map, across all species
Oxygen; CO2; Ammonia; L-Glutamate; Formate; L-Glutamine; Nitrite; Carbamoyl phosphate; Hydroxylamine; Nitrate; HCO3-; Formamide; Nitric oxide; Nitrogen; Nitrile; Nitrous oxide; Cyanate; Carbamate; Hydrazine; Nitroalkane

Related pathways
Arginine biosynthesis; Alanine, aspartate and glutamate metabolism; Cyanoamino acid metabolism; Glyoxylate and dicarboxylate metabolism; Methane metabolism; Other carbon fixation pathways
